Malonyl-CoA biosynthesis in Marinobacter nauticus VT8

Class: Lipid metabolism. Proteins placed by automatic annotation (unreviewed entries).

Sub-pathway: malonyl-CoA from acetyl-CoA
Step 1 of 1: biotin carboxylase (EC 6.3.4.14). Genes: Maqu_3445 (A1U697)
  N(6)-biotinyl-L-lysyl-[protein] + hydrogencarbonate + ATP = N(6)-carboxybiotinyl-L-lysyl-[protein] + ADP + phosphate + H(+) [RHEA:13501]
